Penicillin and cephalosporin biosynthesis - Virgibacillus halodenitrificans
KEGG pathway vhl00311
Organism: Virgibacillus halodenitrificans (Prokaryotes > Bacteria > Bacilli > Virgibacillus)
Projected from a reference pathway through KEGG orthologs, so not all of it need apply to this organism.
Class: Metabolism > Biosynthesis of other secondary metabolites

Reactions:
- Penicillin => 6-Aminopenicillanate. Penicillin + H2O <=> Carboxylate + 6-Aminopenicillanate (R02170, EC 3.5.1.11). Catalysed by penicillin G amidase: BME96_13925.
- Penicillin => Penicilloic acid. Penicillin + H2O <=> Penicilloic acid (R06363, EC 3.5.2.6). Catalysed by beta-lactamase class A: BME96_05960.

Other genes on the map:
- BME96_15315: hypothetical protein [K19200]
